Acetyl-CoA biosynthesis in Actinomadura decatromicini

Class: Metabolic intermediate biosynthesis. Proteins placed by automatic annotation (unreviewed entries).

Sub-pathway: acetyl-CoA from acetate
Step 1 of 2: acetate kinase (EC 2.7.2.1). Genes: ackA (FXF68_16555, A0A5D3FPC8), ackA (FXF68_01315, A0A5D3FVW8)
  acetate + ATP = acetyl phosphate + ADP [RHEA:11352]
